# ACVR2A
Organism: Canis lupus familiaris

Ligands in cell-cell communication lists:
1. BMP10: listed by ConnectomeDB2025; inferred from the human pair; PMID 16049014, 22718755, 35643319
2. BMP15: listed by ConnectomeDB2025; inferred from the human pair; PMID 12419820
3. BMP2: listed by ConnectomeDB2025; inferred from the human pair; PMID 21702718, 9748228
4. BMP3: listed by ConnectomeDB2025; inferred from the human pair; PMID 17924656
5. BMP4: listed by ConnectomeDB2025; inferred from the human pair; PMID 28126904
6. BMP6: listed by ConnectomeDB2025; inferred from the human pair; PMID 10504300
7. BMP7 (Bone morphogenetic protein 7 (Fragment)): listed by ConnectomeDB2025; inferred from the human pair; PMID 12667445, 19735544, 7790373, 9748228
8. CRIPTO: listed by ConnectomeDB2025; inferred from the human pair; PMID 12682303
9. GDF1: listed by ConnectomeDB2025; inferred from the human pair; PMID 17936261
10. GDF10: listed by ConnectomeDB2025; inferred from the human pair; PMID 22155034
11. GDF11: listed by ConnectomeDB2025; inferred from the human pair; PMID 12414726, 35643319
12. GDF2: listed by ConnectomeDB2025; inferred from the human pair; PMID 17311849, 22718755
13. GDF3: listed by ConnectomeDB2025; inferred from the human pair; PMID 17936261
14. GDF5: listed by ConnectomeDB2025; inferred from the human pair; PMID 8702914
15. GDF6: listed by ConnectomeDB2025; inferred from the human pair; PMID 16049014, 21702718
16. GDF7: listed by ConnectomeDB2025; inferred from the human pair; PMID 16049014, 21702718
17. INHA: listed by ConnectomeDB2025; inferred from the human pair; PMID 12493742
18. INHBA: listed by ConnectomeDB2025; inferred from the human pair; PMID 15196700, 35643319, 9032295
19. INHBB: listed by ConnectomeDB2025; inferred from the human pair; PMID 15196700, 28126904, 35643319, 9872992
20. INHBC: listed by ConnectomeDB2025; inferred from the human pair; PMID 25180271
21. INHBE: listed by ConnectomeDB2025; inferred from the human pair; PMID 9748228
22. LEFTY1: listed by ConnectomeDB2025; inferred from the human pair; PMID 11952836
23. LOC490387: listed by ConnectomeDB2025; inferred from the human pair; PMID 11952836
24. MSTN (Growth/differentiation factor 8): listed by ConnectomeDB2025; inferred from the human pair; PMID 11459935, 25641196
25. NODAL: listed by ConnectomeDB2025; inferred from the human pair; PMID 11952836